NAD(+) biosynthesis in Alkalibaculum sporogenes

Class: Cofactor biosynthesis. Proteins placed by automatic annotation (unreviewed entries).

Sub-pathway: iminoaspartate from L-aspartate (oxidase route)
Step 1 of 1: L-aspartate oxidase (EC 1.4.3.16). Genes: GC105_04715 (A0A6A7K6H6)
  L-aspartate + O2 = iminosuccinate + H2O2 [RHEA:25876]

Sub-pathway: nicotinate D-ribonucleotide from nicotinate
Step 1 of 1: nicotinate phosphoribosyltransferase (EC 6.3.4.21). Genes: GC105_06340 (A0A6A7K8I3)
  5-phospho-alpha-D-ribose 1-diphosphate + nicotinate + ATP + H2O = nicotinate beta-D-ribonucleotide + ADP + phosphate + diphosphate [RHEA:36163]

Sub-pathway: quinolinate from iminoaspartate
Step 1 of 1: quinolinate synthase (EC 2.5.1.72). Genes: nadA (GC105_04710, A0A6A7K6L4)
  iminosuccinate + dihydroxyacetone phosphate = quinolinate + phosphate + 2 H2O + H(+) [RHEA:25888]

Sub-pathway: nicotinate D-ribonucleotide from quinolinate
Step 1 of 1: nicotinate-nucleotide diphosphorylase (carboxylating) (EC 2.4.2.19). Genes: nadC (GC105_04720, A0A6A7K6M6)
  nicotinate beta-D-ribonucleotide + CO2 + diphosphate = quinolinate + 5-phospho-alpha-D-ribose 1-diphosphate + 2 H(+) [RHEA:12733]

Sub-pathway: deamido-NAD(+) from nicotinate D-ribonucleotide
Step 1 of 1: nicotinate-nucleotide adenylyltransferase (EC 2.7.7.18). Genes: nadD (GC105_08965, A0A6A7K912)
  nicotinate beta-D-ribonucleotide + ATP + H(+) = deamido-NAD(+) + diphosphate [RHEA:22860]

Sub-pathway: NAD(+) from deamido-NAD(+) (L-Gln route)
Step 1 of 1: NAD(+) synthase (glutamine-hydrolyzing) (EC 6.3.5.1). Genes: nadE (GC105_12385, A0A6A7KB13)
  deamido-NAD(+) + L-glutamine + ATP + H2O = L-glutamate + AMP + diphosphate + NAD(+) + H(+) [RHEA:24384]
